L-lysine biosynthesis via DAP pathway in Rickettsia australis str. Cutlack

Class: Amino-acid biosynthesis. Proteins placed by automatic annotation (unreviewed entries).

Sub-pathway: (S)-tetrahydrodipicolinate from L-aspartate
Step 1 of 4: aspartate kinase (EC 2.7.2.4). Genes: MC5_02175 (H8K9U7)
  L-aspartate + ATP = 4-phospho-L-aspartate + ADP [RHEA:23776]
Step 2 of 4: aspartate-semialdehyde dehydrogenase (EC 1.2.1.11). Genes: asd (MC5_05765, H8K818)
  L-aspartate 4-semialdehyde + phosphate + NADP(+) = 4-phospho-L-aspartate + NADPH + H(+) [RHEA:24284]
Step 3 of 4: 4-hydroxy-tetrahydrodipicolinate synthase (EC 4.3.3.7). Genes: dapA (MC5_04880, H8K7M4)
  L-aspartate 4-semialdehyde + pyruvate = (2S,4S)-4-hydroxy-2,3,4,5-tetrahydrodipicolinate + H2O + H(+) [RHEA:34171]
Step 4 of 4: 4-hydroxy-tetrahydrodipicolinate reductase (EC 1.17.1.8). Genes: dapB (MC5_07110, H8K8Q9)
  (S)-2,3,4,5-tetrahydrodipicolinate + NAD(+) + H2O = (2S,4S)-4-hydroxy-2,3,4,5-tetrahydrodipicolinate + NADH + H(+) [RHEA:35323]
  (S)-2,3,4,5-tetrahydrodipicolinate + NADP(+) + H2O = (2S,4S)-4-hydroxy-2,3,4,5-tetrahydrodipicolinate + NADPH + H(+) [RHEA:35331]

Sub-pathway: LL-2,6-diaminopimelate from (S)-tetrahydrodipicolinate (succinylase route)
Step 1 of 3: 2,3,4,5-tetrahydropyridine-2,6-dicarboxylate N-succinyltransferase (EC 2.3.1.117). Genes: dapD (MC5_06760, H8K8J7)
  (S)-2,3,4,5-tetrahydrodipicolinate + succinyl-CoA + H2O = (S)-2-succinylamino-6-oxoheptanedioate + CoA [RHEA:17325]
Step 3 of 3: succinyl-diaminopimelate desuccinylase (EC 3.5.1.18). Genes: dapE (MC5_01040, H8K997)
  N-succinyl-(2S,6S)-2,6-diaminopimelate + H2O = (2S,6S)-2,6-diaminopimelate + succinate [RHEA:22608]

Sub-pathway: DL-2,6-diaminopimelate from LL-2,6-diaminopimelate
Step 1 of 1: diaminopimelate epimerase (EC 5.1.1.7). Genes: dapF (MC5_04950, H8K7N8)
  (2S,6S)-2,6-diaminopimelate = meso-2,6-diaminopimelate [RHEA:15393]
